Tyrosine, Tryptophan, and Phenylalanine Metabolism in Urinacoccus massiliensis FC2
Subsystem of EMBL GEMs Urinacoccus massiliensis FC2, a genome-scale metabolic model of Urinacoccus massiliensis FC2. It holds 3 reactions and 1 gene.
The model file names no subsystems; reactions are grouped by the subsystem or pathway that their identifiers have in BiGG, VMH, KEGG or MetaCyc, so a group may be only a fragment of its pathway.

1. Phenylalanine transaminase (PHETA1), EC 2.6.1.9
   2-Oxoglutarate + L-Phenylalanine <=> L-Glutamate + Phenylpyruvate  (cytosol)
   Genes: WP_072470303.1

2. Tyrosine transaminase (TYRTA), EC 2.6.1.1, 2.6.1.5, 2.6.1.57
   2-Oxoglutarate + L-Tyrosine <=> 3-(4-Hydroxyphenyl)pyruvate + L-Glutamate  (cytosol)
   Genes: WP_072470303.1

3. Indolepyruvate ferredoxin oxidoreductase (phenylpyvurate) (IOR2b)
   CoA + Phenylpyruvate + Ferredoxin (oxidized form 4:2) <=> CO2 + H+ + Phenylacetyl-CoA + Ferredoxin (reduced form 4:2)  (cytosol)